Flavin Biosynthesis (SMP0463004)

Organism: Bacteroides cellulosilyticus DSM 14838
Category: Metabolite Pathway / Metabolic
Propagated by homology from SMP0001985

Summary:
The process of flavin biosynthesis starts with GTP being metabolized by interacting with 3 molecules of water through a GTP cyclohydrolase resulting in a release of formic acid, a pyrophosphate, two hydrog ions and 2,5-diamino-6-(5-phospho-D-ribosylamino)pyrimidin-4(3H)-one or 2,5-Diamino-6-hydroxy-4-(5-phosphoribosylamino)pyrimidine. Either of these compounds interacts with a water molecule and a hydrogen ion through a fused diaminohydroxyphosphoribosylaminopyrimidine deaminase / 5-amino-6-(5-phosphoribosylamino)uracil reductase resulting in an ammonium and 5-amino-6-(5-phospho-D-ribosylamino)uracil. This compound then interacts with a hydrogen ion through a NADPH dependent fused diaminohydroxyphosphoribosylaminopyrimidine deaminase / 5-amino-6-(5-phosphoribosylamino)uracil reductase resulting in the release of a NADP and a 5-amino-6-(5-phospho-D-ribitylamino)uracil. This compound then interacts with a water molecule through a 5-amino-6-(5-phospho-D-ribitylamino)uracil phosphatase resulting in a release of a phosphate, and a 5-amino-6-(D-ribitylamino)uracil. D-ribulose 5-phosphate interacts with a3,4-dihydroxy-2-butanone 4-phosphate synthase resulting in the release of formic acid, a hydrogen ion and 1-deoxy-L-glycero-tetrulose 4-phosphate. A 5-amino-6-(D-ribitylamino)uracil and 1-deoxy-L-glycero-tetrulose 4-phosphate interact through a 6,7-dimethyl-8-ribityllumazine synthase resulting in the release of 2 water molecules, a phosphate, a hydrogen ion and a 6,7-dimethyl-8-(1-D-ribityl)lumazine. The latter compound then interacts with a hydrogen ion through a riboflavin synthase resulting in the release of a riboflavin and a 5-amino-6-(d-ribitylamino)uracil. The riboflavin is then phosphorylated through an ATP dependent riboflavin kinase resulting in the release of a ADP, a hydrogen ion and a FLAVIN MONONUCLEOTIDE. The flavin mononucleotide interad with a hydrogen ion and an ATP through the riboflavin kinase resulting in the release of a pyrophosphate and Flavin Adenine dinucleotide. This compound is then exported into the periplasm through a FMN/FAD exporter.

Reactions among these elements:
1. 6,7-Dimethyl-8-(1-D-ribityl)lumazine + Hydrogen Ion => Riboflavin + 5-Amino-6-ribitylamino uracil; catalyst: riboflavin synthase
2. 5-Amino-6-ribitylamino uracil + 3,4-Dihydroxy-2-butanone-4-P => 6,7-Dimethyl-8-(1-D-ribityl)lumazine + 2 Water + Phosphate; catalyst: riboflavin synthase

Proteins:
GTP cyclohydrolase 1; Riboflavin biosynthesis protein ribD; riboflavin synthase; Oxidoreductase

Genes in the diagram:
folE, ribD, ribE, ribF

Compounds and other labels in the diagram:
1-Deoxy-L-glycero-tetrulose 4-phosphate; 2,5-Diamino-6-(5'-phosphoribosylamino)-4-pyrimidineone; 2,5-Diamino-6-hydroxy-4-(5-phosphoribosylamino)pyrimidine; 3,4-Dihydroxy-2-butanone-4-P; 4Fe-4S; 5-Amino-6-(5'-phosphoribitylamino)uracil; 5-Amino-6-(5'-phosphoribosylamino)uracil; 5-Amino-6-ribitylamino uracil; 6,7-Dimethyl-8-(1-D-ribityl)lumazine; Adenosine diphosphate; Adenosine triphosphate; Ammonium; D-Ribulose 5-phosphate; FAD; Flavin Mononucleotide; Formic acid; Guanosine triphosphate; Hydrogen Ion; Magnesium; NADP; NADPH; Phosphate; Protein; Pyrophosphate; Riboflavin; Riboflavin reduced; Siroheme; Water